Pathway: ATP-dependent chromatin remodeling - Malassezia sympodialis
KEGG pathway msym03082
Organism: Malassezia sympodialis (Eukaryotes > Fungi > Basidiomycetes > Malasseziomycetes)
Projected from a reference pathway through KEGG orthologs, so not all of it need apply to this organism.
Class: Genetic Information Processing > Chromosome

Genes
  MSY001_1824: uncharacterized protein [K11654; EC 5.6.2.-]
  MSY001_1903: uncharacterized protein [K10752]
  MSY001_0816: uncharacterized protein [K06067; EC 3.5.1.98]
  MSY001_3367: uncharacterized protein [K06067; EC 3.5.1.98]
  MSY001_3295: uncharacterized protein [K11648]
  MSY001_3051: uncharacterized protein [K11649]
  MSY001_1334: uncharacterized protein [K11650]
  MSY001_1072: uncharacterized protein [K05692]
  MSY001_2397: uncharacterized protein [K11723]
  MSY001_1648: uncharacterized protein [K11665; EC 5.6.2.-]
  MSY001_3190: uncharacterized protein [K11667]
  MSY001_2026: uncharacterized protein [K04499; EC 5.6.2.4]
  MSY001_2098: uncharacterized protein [K11338; EC 5.6.2.3]
  MSY001_3038: uncharacterized protein [K11672]
  MSY001_2972: uncharacterized protein [K11673]
  MSY001_0841: uncharacterized protein [K11675]
  MSY001_0217: uncharacterized protein [K11676]
  MSY001_1085: uncharacterized protein [K11661; EC 5.6.2.-]
  MSY001_0500: uncharacterized protein [K11324]
  MSY001_1425: uncharacterized protein [K11341]
  MSY001_2229: uncharacterized protein [K11251]
  MSY001_2714: uncharacterized protein [K11251]
  MSY001_1374: uncharacterized protein [K11662]
  MSY001_2401: uncharacterized protein [K11339]
  MSY001_3240: uncharacterized protein [K11321]
  MSY001_0638: uncharacterized protein [K11319]
